AGORA2 Coprococcus catus GD 7: Lysine metabolism
Organism: Coprococcus catus GD 7
10 reactions and 13 genes.

- L-Aspartate 4-semialdehyde + Pyruvate ⇌ 4-hydroxy-tetrahydrodipicolinate + H2O + H+ in the cytosol. 4-hydroxy-tetrahydrodipicolinate synthase, encoded by 717962.3.201.peg or 717962.3.3240.peg.
- 4-hydroxy-tetrahydrodipicolinate + H+ + NADH ⇌ H2O + NAD+ + 2,3,4,5-Tetrahydrodipicolinate in the cytosol. 4-hydroxy-tetrahydrodipicolinate reductase, encoded by 717962.3.3241.peg.
- LL-2,6-Diaminoheptanedioate + 2-Oxoglutarate ⇌ L-glutamate + H2O + H+ + 2,3,4,5-Tetrahydrodipicolinate in the cytosol. L,L-diaminopimelate aminotransferase (EC 2.6.1.83), encoded by g.3102.peg.2389.
- 2-Oxoglutarate + N6-Acetyl-LL-2,6-diaminoheptanedioate ⇌ N Acetyl L 2 amino 6 oxopimelate + L-glutamate in the cytosol. Acetyl-L,L-diaminopimelate aminotransferase (EC 2.6.1.-), encoded by 717962.3.168.peg.
- N2-Acetyl-L-aminoadipyl-delta-phosphate + NADPH → N2-Acetyl-L-aminoadipate semialdehyde + NADP+ + phosphate in the cytosol. Lysine biosynthesis AAA pathway 2/AcetylCoA to Lysine, encoded by g.3102.peg.2643.
- H2O + N6-Acetyl-LL-2,6-diaminoheptanedioate ⇌ LL-2,6-Diaminoheptanedioate + Acetate in the cytosol. N-acetyl-L,L-diaminopimelate deacetylase (EC 3.5.1.47), encoded by 717962.3.516_17.peg.
- LL-2,6-Diaminoheptanedioate ⇌ meso-2,6-Diaminoheptanedioate in the cytosol. diaminopimelate epimerase (EC 5.1.1.7), encoded by g.3102.peg.2281.
- meso-2,6-Diaminoheptanedioate + H+ → CO2 + L-lysine in the cytosol. diaminopimelate decarboxylase (EC 4.1.1.20), encoded by g.3102.peg.144 or g.3102.peg.1506.
- H+ + L-lysine → 1,5-Diaminopentane + CO2 in the cytosol. lysine decarboxylase (EC 4.1.1.18), encoded by g.3102.peg.567 or g.3102.peg.2895.
- L-2-Amino-6-oxopimelate → H2O + H+ + 2,3,4,5-Tetrahydrodipicolinate in the cytosol. L-2-Amino-6-oxopimelate conversion to 2,3,4,5-Tetrahydrodipicolinate (spontaneous), encoded by 717962.3.475_12.peg.

Genes: g.3102.peg.2389, 717962.3.3241.peg, 717962.3.201.peg, 717962.3.3240.peg, g.3102.peg.2643, 717962.3.168.peg, 717962.3.516_17.peg, g.3102.peg.144, g.3102.peg.1506, g.3102.peg.2281, 717962.3.475_12.peg, g.3102.peg.567, g.3102.peg.2895